# DNA damage response > DNA damage sensing and signalling > DNA double-strand break response kinase (ATM)

Organism: Lotus japonicus
Source: MapMan bin assignment (PLAZA 5.0)

Genes assigned to this bin (1):
- Lj1g0011912

Identifier: 14.1.1
Parent bin: DNA damage response > DNA damage sensing and signalling
